superpathway of anthocyanin biosynthesis (from pelargonidin 3-O-glucoside)

Organism: Oryza nivara
Source: OnivaraCyc enzyme list, placed on PMN pathways by enzyme name (computationally predicted pathway/genome database)

Steps:
1. UDP-α-D-glucose + pelargonidin-3-O-β-D-glucoside => pelargonidin 3-O-sophoroside + UDP + H+ (EC 2.4.1.-; RXN-8177)
   no enzyme is linked to this step in the database
[pelargonidin conjugates biosynthesis]
2. UDP-β-L-rhamnose + pelargonidin-3-O-β-D-glucoside => pelargonidin-3-O-rutinoside + UDP + H+ (EC 2.4.1.-; RXN-7830)
   no enzyme is linked to this step in the database
3. UDP-α-D-glucose + pelargonidin-3-O-rutinoside => pelargonidin-3-O-rutinoside-5-O-β-D-glucoside + UDP + H+ (EC 2.4.1.116; RXN-7832)
   no enzyme is linked to this step in the database
4. pelargonidin-3-O-β-D-glucoside + UDP-α-D-glucose => pelargonidin-3,5-di-O-β-D-glucoside + UDP (EC 2.4.1; RXN-7828)
   no enzyme is linked to this step in the database
5. pelargonidin-3-O-β-D-glucoside + malonyl-CoA => pelargonidin-3-O-(6-O-malonyl-β-D-glucoside) + coenzyme A (EC 2.3.1.171; RXN-7834)
   enzyme: pelargonidin 3-O-glucoside 6\"-O-malonyltransferase, encoded by ONIVA02G18200, ONIVA05G28390, ONIVA10G08880
6. pelargonidin-3-O-β-D-glucoside + (E)-caffeoyl-CoA => pelargonidin 3-O-β-D-caffeoylglucoside + pelargonidin 3-O-β-D-caffeoylglucoside + coenzyme A (EC 2.3.1; RXN-7997)
   no enzyme is linked to this step in the database
7. (E)-4-coumaroyl-CoA + pelargonidin-3-O-β-D-glucoside => pelargonidin 3-O-β-D-p-coumaroylglucoside + coenzyme A (EC 2.3.1.-; RXN-7998)
   no enzyme is linked to this step in the database
[salvianin biosynthesis]
8. UDP-α-D-glucose + pelargonidin 3-O-β-D-caffeoylglucoside => bisdemalonylsalvianin + UDP (EC 2.4.1; RXN-8140)
   follows step 6
9. pelargonidin-3,5-di-O-β-D-glucoside + (E)-caffeoyl-CoA => bisdemalonylsalvianin + coenzyme A (EC 2.3.1; RXN-8138)
   follows step 4
10. bisdemalonylsalvianin + malonyl-CoA => coenzyme A + monodemalonylsalvianin (EC 2.3.1.172; 2.3.1.172-RXN)
   follows step 8
11. monodemalonylsalvianin + malonyl-CoA => salvianin + coenzyme A (EC 2.3.1.214; RXN-8139)

Genes (3): ONIVA02G18200, ONIVA05G28390, ONIVA10G08880

Identifier: PWY-5312
Pathway class: Anthocyanin Biosynthesis
Sub-pathways: pelargonidin conjugates biosynthesis
Expected taxonomic range: Spermatophyta
Expected taxonomic range: Magnoliopsida
References: PMID 11809447, 10066805, 10845463, 12481098, 15842621, 15165190, 11905966, 751641, 11598135

Summary (from the reference record of this pathway):
General background: The superpathway of anthocyanin biosynthesis that originates from pelargonidin 3-O-glucoside comprises the formation of compounds such as salvianin, anthocyanidin sophoroside and pelargondin conjugates. Those anthocyanins contribute to the wide variation of flower colors in various species being likewise attractive for pollinating insects and floriculturists. Salvianin, the predominant anthocyanin causing the scarlet flower coloration of Salvia splendens has two malonyl groups linked to the 4" and 6"-hydroxyl groups of the 5-glucosyl moiety [PMID 11809447]. Its biosynthesis represents a species-specific variety of the decoration of pelargonin that involves glucosylation and aromatic and aliphatic acylation to increase stability, solubility and color variation of the chromophoric anthocyanins [PMID 10066805] [PMID 10845463]. Anthocyanins are produced in two distinguished sets of reactions, the first one (early-stage) leading to the first stable anthocyanidin, i.e. anthocyanidin-3-O-glucosides and the second one (late-stage) comprising further modification of those compounds such as glycosylation, acylation and methylation. These late-stage reactions are concerned with fine adjustment for a variety of floral color which is diverse and less understood than the steps involved in the early-stage reactions [PMID 10066805] [PMID 10845463]. The decoration of pelargonidin is typical for a variety of plants such as Perilla frutescens, Verbena hybrida, Silene dioica [PMID 10066805] and Dahlia variabilis [PMID 12481098]. Many of the above mentioned plants are characterized by anthocyanins that are intermediately 5-O-glucosylated. Antocyanidins often occur as sophoroside, i.e. a diglucoside that consists of glucose attached to the 2''-O-position of the 3-O-glucose moiety of anthocyanidins. The anthocyanidin that confers the bright blue color to Ipomoea nil (a member of the Convolvulacea) is a sophoroside that forms a complex with several caffeoyl residues, known as Wedding Bells Anthocyanin (HBA). Reddish-brown flowers of dusky mutants of Ipomoea nil contain Heavenly Blue Antocyanin (WBA) representing the most favorite flower hue for Japanese floriculturists [PMID 15842621]. About the pathways: Salvianin Pelargonidin 3-O-β-D-glucoside represents the starting compound that is stepwise converted into bisdemalonylsalvianin, the precursor for the aliphatic acylation with malonyl-CoA. Those reactions involve 5-O-glucosylation [PMID 10066805] and 3-aromatic acylation with caffeic acid [PMID 10845463] which may proceed via two parallel pathway branches. Bisdemalonylsalvianin is further malonylated twice on its 5-O-glucosidic moiety which is carried out by two different regio-specific malonyltransferases [PMID 11598135] [PMID 15165190]. Pelargonidin conjugates The 5-O-glucosylation of anthocyanidin-3-O-glucosides, catalyzed by the anthocyanin 5-O-glucosyltransferase (5-GT) does not significantly change the color of anthocyanins but is important for further modification of anthocyanin molecules [PMID 11905966] [PMID 10066805]. A significant contribution to intensification of color and color shift towards blue is accomplished by aromatic acylation with hydroxycinnamic acids of the anthocyanin molecules due to a bathochromic shift. The enzyme catalyzing this step, anthocyanin 3-O-glucoside-6"-O-acyltransferase has been characterized in Perilla frutescens [PMID 10845463]. The exact metabolic succession of aromatic acylation (C-ring 3-position, A-ring 5-position) of the anthocyanin glucosides (mono-, diglucoside) is not known and may depend on the species involved. The malonylation of anthocyanins, for instance catalyzed by the anthocyanidin 3-O-glucoside-6"-O-malonyltransferase [PMID 12481098] generally occurs under strict regiocontrol during the late stage of their biosynthesis. Other modifications of the anthocyanins involve further glycosylations catalyzed by anthocyanidin 3-O-glucoside-6"-O-rhamnosyltransferase and anthocyanidin 3-O-rutinoside-5-O-glucosyltransferase [PMID 751641]. Anthocyanin sophoroside The crucial step in the formation of anthocyanidin sophoroside as precursors for HBA and WBA in Ipomoea is catalyzed by the anthocyanidin 3-O-glucoside 2-O''-glucosyltransferase (3GGT). The enzyme adds glucose to anthocyanidin 3-glucosides at the 2''-O-position of the glucose moiety forming the corresponding sophorosides. Although the enzyme accepts all three major anthocyanidin 3-O-glucoside, anthocyanidin 3,5-diglucoside are not suitable substrates for the 3GGT [PMID 15842621].
